Organism: Mus musculus (translated from human by orthology)

Regulation collected from pathway and interaction resources:
- Signalling regulators without a cited paper, each activates [this gene product]: Eif5b, Eif6 [Wang]
- Signalling regulators without a cited paper, each acts on [this gene product]: Trim24 [PhosphoPoint]
- Ar (Androgen receptor) regulates transcription of [this gene product] [HTRIdb; PMID 20610535]
- Myc (Myc proto-oncogene protein) induces transcription of [this gene product] [TFactS; PMID 11085504]
- Binding partners, no direction known: Ankrd13b [HPRD, SPIKE; PMID 16169070, 17145710]; Ascc2 [HPRD, SPIKE; PMID 16169070]; Atp5mf [HPRD, SPIKE; PMID 16169070]; Brd7 [HPRD, SPIKE; PMID 16169070]; Eef1a1 [HPRD, SPIKE; PMID 16169070]; Lrif1 [HPRD, SPIKE; PMID 16169070]; Map1lc3b [HINT, Lit-BM-17; PMID 20562859, 21900206]; Mpc2 [HPRD, SPIKE; PMID 16169070, 17145710]; Nsf [HPRD, SPIKE; PMID 16169070]; Nudt21 [HPRD, Lit-BM-17, SPIKE; PMID 16169070, 21900206, 16713569]; Nudt3 [HPRD, Lit-BM-17, SPIKE; PMID 16169070, 21900206]; Pdcd4 [HPRD, SPIKE; PMID 12054647, 16189514]; Pfdn1 [HPRD, SPIKE; PMID 16169070]; Prmt2ip [HPRD, SPIKE; PMID 16169070]; Ptn [HPRD, SPIKE; PMID 16169070, 16713569]; Rpa2 [HPRD, SPIKE; PMID 16169070]; Rplp0 [HINT, Wang; PMID 23636399, 33961781]; Rplp2 [HINT, HPRD, Lit-BM-17, Wang; PMID 10856704, 22135285, 23636399, 23892290]; Rplp2-ps1 [HINT, HPRD, Lit-BM-17, Wang; PMID 10856704, 22135285, 23636399, 23892290]; Sat1 [HPRD, SPIKE; PMID 16169070]; Xrcc6 [HPRD, SPIKE; PMID 16169070]

Target: Rplp1
Identifier: P47955
Protein name: Large ribosomal subunit protein P1